Protein ubiquitination in Prolemur simus

Class: Protein modification. Proteins placed by automatic annotation (unreviewed entries).

Member: non-specific serine/threonine protein kinase (EC 2.7.11.1). Genes: DCAF1 (A0A8C8ZA62)
  L-seryl-[protein] + ATP = O-phospho-L-seryl-[protein] + ADP + H(+) [RHEA:17989]
  L-threonyl-[protein] + ATP = O-phospho-L-threonyl-[protein] + ADP + H(+) [RHEA:46608]
Member: small monomeric GTPase (EC 3.6.5.2). Genes: RAB40C (A0A8C9AP60), RAB40B (A0A8C9DPP0)
  GTP + H2O = GDP + phosphate + H(+) [RHEA:19669]
Other members. Genes: SYVN1 (A0A8C8YDS5), RAD18 (A0A8C8YEN7), ENSPSMG00000000892.1 (A0A8C8YES3), DTX1 (A0A8C8YGC3), UHRF2 (A0A8C8YGY7), ASB1 (A0A8C8YJW2), RNF43 (A0A8C8YKC6), PELI1 (A0A8C8YL92), RNF146 (A0A8C8YLS0), ASB11 (A0A8C8YMG4), UBE4A (A0A8C8YNK4), UBE3A (A0A8C8YP11), MYCBP2 (A0A8C8YPG0), LTN1 (A0A8C8YPP2), RBCK1 (A0A8C8YPX1), DTX4 (A0A8C8YQL7), CBLB (A0A8C8YRC9), CBL (A0A8C8YRF6), ASB9 (A0A8C8YRN5), SMURF1 (A0A8C8YRU1), DZIP3 (A0A8C8YSE1), CUL2 (A0A8C8YSJ7), SOCS6 (A0A8C8YSN9), UBR4 (A0A8C8YSP0), MKRN1 (A0A8C8YST7), SOCS3 (A0A8C8YTV1), ANAPC16 (A0A8C8YUH9), HECTD1 (A0A8C8YVS5), SOCS4 (A0A8C8YVX8), FBXO25 (A0A8C8YXC5), FBXL5 (A0A8C8YY24), RNF40 (A0A8C8YY53), ANAPC2 (A0A8C8YZT8), SIAH1 (A0A8C8YZZ3), HERC2 (A0A8C8Z086), ASB12 (A0A8C8Z0G3), CUL3 (A0A8C8Z2L7), WSB2 (A0A8C8Z3N4), KLHL36 (A0A8C8Z3R1), RNF13 (A0A8C8Z402), ASB8 (A0A8C8Z4P5), DTX3L (A0A8C8Z4Q5), NEURL2 (A0A8C8Z4S0), FBXO45 (A0A8C8Z4T4), ASB7 (A0A8C8Z4W9), SOCS7 (A0A8C8Z5G8), FBXO31 (A0A8C8Z602), ASB10 (A0A8C8Z6J2), UBR1 (A0A8C8Z711), ASB4 (A0A8C8Z712), RNF168 (A0A8C8Z7K0), KLHL20 (A0A8C8Z8B2), ASB16 (A0A8C8Z8Y4), MIB1 (A0A8C8Z9Y5), KLHL15 (A0A8C8ZA21), CUL5 (A0A8C8ZAA9), DTX2 (A0A8C8ZAK3), SIAH3 (A0A8C8ZC10), FBXO11 (A0A8C8ZC45), TTC3 (A0A8C8ZCR9), RNF166 (A0A8C8ZD45), FBXO43 (A0A8C8ZE54), RNF8 (A0A8C8ZFS0), CUL4B (A0A8C8ZH72), ENSPSMG00000013381.1 (A0A8C8ZHJ3), MIB2 (A0A8C8ZHL4), WWP2 (A0A8C8ZHR0), RNF114 (A0A8C8ZI79), SOCS5 (A0A8C8ZJ39), UBR7 (A0A8C8ZJ55), ENSPSMG00000013328.1 (A0A8C8ZJ73), SMURF2 (A0A8C8ZJD0), WWP1 (A0A8C8ZJJ5), FBXO32 (A0A8C8ZJW3), UBR5 (A0A8C8ZL94), ENSPSMG00000013380.1 (A0A8C8ZLE8), NEDD4 (A0A8C8ZM93), KLHL17 (A0A8C8ZMX5), ZNRF4 (A0A8C8ZP71), WSB1 (A0A8C8ZPJ4), UBA6 (A0A8C8ZQ66), SPSB2 (A0A8C8ZQH0), UBA1 (A0A8C8ZQU3), ENSPSMG00000003189.1 (A0A8C8ZR18), ASB15 (A0A8C8ZRA3), CUL1 (A0A8C8ZRJ9), DCAF11 (A0A8C8ZRL1), CBLL1 (A0A8C8ZS18), KCTD21 (A0A8C8ZSE9), ASB17 (A0A8C8ZSF1), RNF20 (A0A8C8ZT02), SOCS2 (A0A8C8ZTP9), CHFR (A0A8C8ZUT0), TRIP12 (A0A8C8ZVD0), RNF182 (A0A8C8ZVU8), CISH (A0A8C8ZW70), RNF125 (A0A8C8ZXU9), RNF185 (A0A8C8ZY46), UHRF1 (A0A8C8ZZP3), ITCH (A0A8C8ZZR7), MARCHF11 (A0A8C9A0A6), SH3RF1 (A0A8C9A0W3), CUL4A (A0A8C9A246), RNF167 (A0A8C9A3N3), HUWE1 (A0A8C9A3P2), ASB6 (A0A8C9A3P3), RING1 (A0A8C9A5J2), SKP1 (A0A8C9A7P2), RNF5 (A0A8C9A7X4), ANAPC4 (A0A8C9A8A3), KLHL22 (A0A8C9A8C2), KEAP1 (A0A8C9A8M6), FBXO5 (A0A8C9AA05), ASB3 (A0A8C9AA52), CRBN (A0A8C9ADE3), MYLIP (A0A8C9AE70), ASB5 (A0A8C9AEA2), ENSPSMG00000019616.1 (A0A8C9AES2), SPSB4 (A0A8C9AFA3), TULP4 (A0A8C9AFR1), RNF126 (A0A8C9AG50), UBR3 (A0A8C9AGI2), MARCHF9 (A0A8C9AGR2), DDB1 (A0A8C9AHP1), PRPF19 (A0A8C9AIX1), UBE4B (A0A8C9AJ32), NEDD4L (A0A8C9AJ78), RNF152 (A0A8C9AKV0), KLHL21 (A0A8C9ALL5), ANAPC5 (A0A8C9ANE2), PELI2 (A0A8C9ANP1), RNF170 (A0A8C9APV0), PELI3 (A0A8C9AR33), ASB14 (A0A8C9ARL0), RNF41 (A0A8C9ASB7), DTX3 (A0A8C9ASE7), MARCHF4 (A0A8C9AW67), ASB2 (A0A8C9AWL9), SPSB3 (A0A8C9AWP6), CBLC (A0A8C9AXU0), TRAF6 (A0A8C9AXV5), HECW2 (A0A8C9AYL9), SPSB1 (A0A8C9AZL3), SHARPIN (A0A8C9B064), KLHL25 (A0A8C9B1F8), SOCS1 (A0A8C9DFM5), RNF138 (A0A8C9DG03), ASB13 (A0A8C9DIW1), ZNRF3 (A0A8C9DMG3), ASB18 (A0A8C9DMN8), UBAC1 (A0A8C9DN35), UBR2 (A0A8C9DNF8), KCTD11 (A0A8C9DRE6), SH3RF3 (A0A8C9DTZ8)
